L-methionine biosynthesis via de novo pathway in Solilutibacter silvestris

Class: Amino-acid biosynthesis. Proteins placed by automatic annotation (unreviewed entries).

Sub-pathway: L-homoserine from L-aspartate
Step 1 of 3: aspartate kinase (EC 2.7.2.4); homoserine dehydrogenase (EC 1.1.1.3). Genes: Lysil_0113 (A0A2K1Q0B9)
  L-aspartate + ATP = 4-phospho-L-aspartate + ADP [RHEA:23776]
  L-homoserine + NAD(+) = L-aspartate 4-semialdehyde + NADH + H(+) [RHEA:15757]
  L-homoserine + NADP(+) = L-aspartate 4-semialdehyde + NADPH + H(+) [RHEA:15761]
Step 2 of 3: aspartate-semialdehyde dehydrogenase (EC 1.2.1.11). Genes: asd (Lysil_2184, A0A2K1PYY7)
  L-aspartate 4-semialdehyde + phosphate + NADP(+) = 4-phospho-L-aspartate + NADPH + H(+) [RHEA:24284]
Step 3 of 3: homoserine dehydrogenase (EC 1.1.1.3). Genes: Lysil_1608 (A0A2K1PXB2)
  L-homoserine + NAD(+) = L-aspartate 4-semialdehyde + NADH + H(+) [RHEA:15757]
  L-homoserine + NADP(+) = L-aspartate 4-semialdehyde + NADPH + H(+) [RHEA:15761]

Sub-pathway: L-methionine from L-homocysteine (MetH route)
Step 1 of 1: methionine synthase (EC 2.1.1.13). Genes: Lysil_2083 (A0A2K1PYZ8)
  (6S)-5-methyl-5,6,7,8-tetrahydrofolate + L-homocysteine = (6S)-5,6,7,8-tetrahydrofolate + L-methionine [RHEA:11172]

Not placed at a step:
Other members. Genes: Lysil_1047 (A0A2K1Q2Z6)
